RNA processing > RNA surveillance > exosome complex > EXO9 core complex > component MTR3/RRP41L
Chenopodium quinoa, MapMan bin assignment (PLAZA 5.0)

Identifier: 16.4.1.1.9
Parent bin: RNA processing > RNA surveillance > exosome complex > EXO9 core complex

Genes assigned to this bin (2):
- AUR62026913
- LOC110724951 (exosome complex component RRP41-like)
